Menaquinone biosynthesis in Agarivorans gilvus WH0801

Genome GCF_001420915.1 (Gammaproteobacteria); 10 of 12 orthologous groups present.

- MenF, Isochorismate synthase (COG1169; EC 5.4.4.2): AR383_RS14250 (WP_055733735.1, 440 aa)
  chorismate = isochorismate
- MenD, 2-succinyl-5-enolpyruvyl-6-hydroxy-3-cyclohexene-1-carboxylate synthase (COG1165; EC 2.2.1.9): AR383_RS14245 (WP_055733734.1, 576 aa)
  isochorismate + 2-oxoglutarate + H(+) = 5-enolpyruvoyl-6-hydroxy-2-succinyl-cyclohex-3-ene-1-carboxylate + CO2
- MenH, 2-succinyl-6-hydroxy-2,4-cyclohexadiene-1-carboxylate synthase (COG0596; EC 4.2.99.20): AR383_RS02665 (WP_055731732.1, 255 aa), AR383_RS03065 (WP_055731799.1, 269 aa), AR383_RS03685 (WP_055731904.1, 277 aa), AR383_RS05965 (WP_055732316.1, 324 aa), AR383_RS09970 (WP_055732991.1, 257 aa), AR383_RS14240 (WP_055733733.1, 263 aa), AR383_RS20820 (WP_055734872.1, 317 aa)
  5-enolpyruvoyl-6-hydroxy-2-succinyl-cyclohex-3-ene-1-carboxylate = (1R,6R)-6-hydroxy-2-succinyl-cyclohexa-2,4-diene-1-carboxylate + pyruvate
- MenC, O-succinylbenzoate synthase (COG1441; EC 4.2.1.113): AR383_RS14230 (WP_055733731.1, 306 aa)
  (1R,6R)-6-hydroxy-2-succinyl-cyclohexa-2,4-diene-1-carboxylate = 2-succinylbenzoate + H2O
- MenE/FadK, O-succinylbenzoic acid-CoA ligase (COG0318; EC 6.2.1.26): AR383_RS03680 (WP_055731903.1, 553 aa), AR383_RS14000 (WP_055733691.1, 467 aa)
  2-succinylbenzoate + ATP + CoA = 2-succinylbenzoyl-CoA + AMP + diphosphate
- MenB, 1,4-dihydroxy-2-naphthoyl-CoA synthase (COG0447; EC 4.1.3.36): AR383_RS14235 (WP_055733732.1, 281 aa)
  2-succinylbenzoyl-CoA + H(+) = 1,4-dihydroxy-2-naphthoyl-CoA + H2O
- FadM, 1,4-dihydroxy-2-naphthoyl-CoA hydrolase (COG0824; EC 3.1.2.28): AR383_RS03025 (WP_055731793.1, 132 aa), AR383_RS16845 (WP_055734179.1, 143 aa), AR383_RS19555 (WP_083481707.1, 178 aa)
  1,4-dihydroxy-2-naphthoyl-CoA + H2O = 1,4-dihydroxy-2-naphthoate + CoA + H(+)
- MenA, 1,4-dihydroxy-2-naphthoate polyprenyltransferase (COG1575; EC 2.5.1.74): AR383_RS14255 (WP_232304745.1, 298 aa)
  an all-trans-polyprenyl diphosphate + 1,4-dihydroxy-2-naphthoate + H(+) = a 2-demethylmenaquinol + CO2 + diphosphate
- Add, 6-amino-6-deoxyfutalosine deaminase (COG1816; EC 3.5.4.40): AR383_RS00910 (WP_198150197.1, 338 aa), AR383_RS07430 (WP_055732561.1, 334 aa)
  6-amino-6-deoxyfutalosine + H2O + H(+) = futalosine + NH4(+)
- MtnN, Futalosine hydrolase (COG0775; EC 3.2.2.26): AR383_RS16575 (WP_055734131.1, 232 aa)
  futalosine + H2O = dehypoxanthine futalosine + hypoxanthine
Not found in this genome: MqnA (COG1427), MqnD (COG2107)
